Organism: Aneurinibacillus danicus. Proteins placed by automatic annotation (unreviewed entries).

Sub-pathway: AMP from IMP
Step 1 of 2: adenylosuccinate synthase (EC 6.3.4.4). Genes: purA (ADA01nite_21260, A0A511V6V2)
  IMP + L-aspartate + GTP = N(6)-(1,2-dicarboxyethyl)-AMP + GDP + phosphate + 2 H(+) [RHEA:15753]
Step 2 of 2: adenylosuccinate lyase (EC 4.3.2.2). Genes: purB (ADA01nite_31060, A0A511V9N8)
  N(6)-(1,2-dicarboxyethyl)-AMP = fumarate + AMP [RHEA:16853]
  (2S)-2-[5-amino-1-(5-phospho-beta-D-ribosyl)imidazole-4-carboxamido]succinate = 5-amino-1-(5-phospho-beta-D-ribosyl)imidazole-4-carboxamide + fumarate [RHEA:23920]

Pathway: AMP biosynthesis via de novo pathway (purine metabolism) in Aneurinibacillus danicus.
